One subsystem of EMBL GEMs Streptobacillus felis 131000547, a genome-scale metabolic model of Streptobacillus felis 131000547: 3 reactions and 5 genes.
The model file names no subsystems; reactions are grouped by the subsystem or pathway that their identifiers have in BiGG, VMH, KEGG or MetaCyc, so a group may be only a fragment of its pathway.

1. Alanyl aminopeptidase (cys-gly), EC 3.4.13.18
   Cys-Gly + H2O => L-Cysteine + Glycine  (cytosol)
   Genes: WP_067321412.1 or WP_067322113.1 or WP_067323257.1

2. Cysteine desulfurase
   L-Cysteine => L-Alanine + Sulfur  (cytosol)
   Genes: WP_067322429.1

3. Sulfate adenyltransferase, EC 2.7.7.4
   ATP + GTP + H2O + Sulfate => Adenosine 5'-phosphosulfate + GDP + Phosphate + Diphosphate  (cytosol)
   Genes: WP_067319828.1

Genes: WP_067321412.1, WP_067322113.1, WP_067323257.1, WP_067322429.1, WP_067319828.1

Subsystem: Cysteine Metabolism